Purine and Pyrimidine Biosynthesis in Leptolyngbya valderiana BDU 20041
Subsystem of EMBL GEMs Leptolyngbya valderiana BDU 20041, a genome-scale metabolic model of Leptolyngbya valderiana BDU 20041. It holds 20 reactions and 30 genes.
The model file names no subsystems; reactions are grouped by the subsystem or pathway that their identifiers have in BiGG, VMH, KEGG or MetaCyc, so a group may be only a fragment of its pathway.

1. Adenylosuccinate synthase, EC 6.3.4.4
   L-Aspartate + GTP + IMP => N6-(1,2-Dicarboxyethyl)-AMP + GDP + 2 H+ + Phosphate  (cytosol)
   Genes: WP_063716828.1 or WP_082901144.1

2. Adenylsuccinate lyase, EC 4.3.2.2
   N6-(1,2-Dicarboxyethyl)-AMP <=> AMP + Fumarate  (cytosol)
   Genes: WP_063715003.1

3. Adenylosuccinate lyase, EC 4.3.2.2
   (S)-2-[5-Amino-1-(5-phospho-D-ribosyl)imidazole-4-carboxamido]succinate <=> 5-Amino-1-(5-Phospho-D-ribosyl)imidazole-4-carboxamide + Fumarate  (cytosol)
   Genes: WP_063715003.1

4. Phosphoribosylaminoimidazolecarboxamide formyltransferase, EC 2.1.2.3
   10-Formyltetrahydrofolate + 5-Amino-1-(5-Phospho-D-ribosyl)imidazole-4-carboxamide <=> 5-Formamido-1-(5-phospho-D-ribosyl)imidazole-4-carboxamide + 5,6,7,8-Tetrahydrofolate  (cytosol)
   Genes: WP_063716582.1 or WP_074170797.1

5. IMP cyclohydrolase, EC 3.5.4.10
   H2O + IMP <=> 5-Formamido-1-(5-phospho-D-ribosyl)imidazole-4-carboxamide  (cytosol)
   Genes: WP_063716582.1 or WP_074170797.1

6. Aspartate carbamoyltransferase, EC 2.1.3.2
   L-Aspartate + Carbamoyl phosphate => N-Carbamoyl-L-aspartate + H+ + Phosphate  (cytosol)
   Genes: WP_063715075.1

7. Dihydroorotase, EC 3.5.2.3
   (S)-Dihydroorotate + H2O <=> N-Carbamoyl-L-aspartate + H+  (cytosol)
   Genes: WP_063715143.1 or WP_063717210.1

8. CTP synthase (glutamine), EC 6.3.4.2
   ATP + L-Glutamine + H2O + UTP => ADP + CTP + L-Glutamate + 2 H+ + Phosphate  (cytosol)
   Genes: WP_063716465.1 or WP_063716951.1 or WP_082901146.1

9. Dihydoorotic acid dehydrogenase  irreversible, EC 1.3.99.11
   (S)-Dihydroorotate + O2 => Hydrogen peroxide + Orotate  (cytosol)
   Genes: WP_063716062.1

10. Orotate phosphoribosyltransferase, EC 2.4.2.10
   Orotidine 5'-phosphate + Diphosphate <=> Orotate + 5-Phospho-alpha-D-ribose 1-diphosphate  (cytosol)
   Genes: WP_063716579.1 or WP_063718984.1

11. Glutamine phosphoribosyldiphosphate amidotransferase, EC 2.4.2.14
   L-Glutamine + H2O + 5-Phospho-alpha-D-ribose 1-diphosphate => L-Glutamate + Diphosphate + 5-Phospho-beta-D-ribosylamine  (cytosol)
   Genes: WP_063717137.1 or WP_082901753.1

12. Phosphoribosylglycinamide synthase, EC 6.3.4.13
   ATP + Glycine + 5-Phospho-beta-D-ribosylamine <=> ADP + N1-(5-Phospho-D-ribosyl)glycinamide + H+ + Phosphate  (cytosol)
   Genes: WP_063716583.1 or WP_063719427.1 or WP_063719446.1

13. GAR transformylase-T, EC 2.1.2.-
   ATP + Formate + N1-(5-Phospho-D-ribosyl)glycinamide => ADP + N2-Formyl-N1-(5-phospho-D-ribosyl)glycinamide + H+ + Phosphate  (cytosol)

14. Phosphoribosylformylglycinamidine synthase, EC 6.3.5.3
   ATP + N2-Formyl-N1-(5-phospho-D-ribosyl)glycinamide + L-Glutamine + H2O => ADP + 2-(Formamido)-N1-(5-phospho-D-ribosyl)acetamidine + L-Glutamate + H+ + Phosphate  (cytosol)
   Genes: WP_063718333.1 or WP_063719498.1 or (WP_063714500.1 and WP_082901336.1)

15. Phosphoribosylaminoimidazole synthase, EC 6.3.3.1
   ATP + 2-(Formamido)-N1-(5-phospho-D-ribosyl)acetamidine => ADP + 5-amino-1-(5-phospho-D-ribosyl)imidazole + 2 H+ + Phosphate  (cytosol)
   Genes: WP_063719427.1

16. IMP dehydrogenase, EC 1.1.1.205
   H2O + IMP + NAD+ => H+ + NADH + Xanthosine 5'-phosphate  (cytosol)
   Genes: WP_063715432.1 or WP_063716075.1

17. GMP synthase, EC 6.3.5.2
   ATP + Ammonium + Xanthosine 5'-phosphate => AMP + GMP + 2 H+ + Diphosphate  (cytosol)
   Genes: WP_063718247.1 or WP_063719531.1

18. GMP synthase, EC 6.3.5.2
   ATP + L-Glutamine + H2O + Xanthosine 5'-phosphate => AMP + L-Glutamate + GMP + 2 H+ + Diphosphate  (cytosol)
   Genes: WP_063718247.1 or WP_063719531.1 or WP_082901659.1

19. Orotidine-5'-phosphate decarboxylase, EC 4.1.1.23
   H+ + Orotidine 5'-phosphate => CO2 + UMP  (cytosol)
   Genes: WP_082901133.1

20. Phosphoribosylaminoimidazolesuccinocarboxamide synthase, EC 6.3.2.6
   5-amino-1-(5-phospho-D-ribosyl)imidazole-4-carboxylate + L-Aspartate + ATP => (S)-2-[5-Amino-1-(5-phospho-D-ribosyl)imidazole-4-carboxamido]succinate + ADP + H+ + Phosphate  (cytosol)
   Genes: WP_063719389.1

Genes: WP_063715003.1, WP_063716828.1, WP_082901144.1, WP_063716582.1, WP_074170797.1, WP_063715075.1, WP_063716465.1, WP_063716951.1, WP_082901146.1, WP_063716062.1, WP_063715143.1, WP_063717210.1, WP_063717137.1, WP_082901753.1, WP_063718247.1, WP_063719531.1, WP_082901659.1, WP_063715432.1, WP_063716075.1, WP_082901133.1, WP_063716579.1, WP_063718984.1, WP_063716583.1, WP_063719427.1, WP_063719446.1, WP_063719389.1, WP_063718333.1, WP_063719498.1, WP_063714500.1, WP_082901336.1